# RNA biosynthesis > RNA polymerase II-dependent transcription > RNA polymerase-II phosphorylation/dephosphorylation > group-II phosphatase

Organism: Lotus japonicus
Source: MapMan bin assignment (PLAZA 5.0)

Genes assigned to this bin (1):
- Lj4g0027533

Identifier: 15.3.2.3
Parent bin: RNA biosynthesis > RNA polymerase II-dependent transcription > RNA polymerase-II phosphorylation/dephosphorylation
